Phosphatidylinositol phosphate biosynthesis in Actinoplanes lutulentus

Class: Phospholipid metabolism. Proteins placed by automatic annotation (unreviewed entries).

Member. Genes: B0I29_105443 (A0A327ZG80)
  a CDP-1,2-diacyl-sn-glycerol + 1D-myo-inositol 3-phosphate = a 1,2-diacyl-sn-glycero-3-phospho-(1D-myo-inositol-3-phosphate) + CMP + H(+) [RHEA:60504]
  1,2-di-(9Z-octadecenoyl)-sn-glycero-3-cytidine-5'-diphosphate + 1D-myo-inositol 3-phosphate = 1,2-di-(9Z-octadecenoyl)-sn-glycero-3-phospho-(1D-myo-inositol-3-phosphate) + CMP + H(+) [RHEA:61216]
